A KEGG organism pathway
Organism: Natrialbaceae archaeon AArc-T1-2 (Prokaryotes > Archaea > Methanobacteriota > Natrarchaeobaculum)
Genes are placed on KEGG's reference pathway by orthology. The organism may not use every step.

## Reactions
* L-Selenocysteine => L-Alanine + Hydrogen selenide. L-Selenocysteine + Reduced acceptor <=> Hydrogen selenide + L-Alanine + Acceptor (R03599, EC 4.4.1.16). Catalysed by cysteine desulfurase / selenocysteine lyase: QQ977_00585, QQ977_08380.
* Se-Methyl-L-selenocysteine => Methaneselenol. Se-Methyl-L-selenocysteine + H2O <=> Pyruvate + Ammonia + Methaneselenol (R09366, EC 4.4.1.1). Catalysed by cystathionine gamma-lyase: QQ977_05390.
* Selenohomocysteine => L-Selenomethionine. Selenohomocysteine + 5-Methyltetrahydropteroyltri-L-glutamate <=> L-Selenomethionine + Tetrahydropteroyltri-L-glutamate (R09365, EC 2.1.1.14). Catalysed by 5-methyltetrahydropteroyltriglutamate--homocysteine methyltransferase: QQ977_09590, QQ977_09595.
* L-Selenomethionine => Methaneselenol. L-Selenomethionine + H2O <=> Methaneselenol + Ammonia + 2-Oxobutanoate (R04770, EC 4.4.1.1). Catalysed by cystathionine gamma-lyase: QQ977_05390.
* L-Selenomethionine => Selenomethionyl-tRNA(Met). ATP + L-Selenomethionine + tRNA(Met) <=> AMP + Diphosphate + Selenomethionyl-tRNA(Met) (R04773, EC 6.1.1.10). Catalysed by methionyl-tRNA synthetase: metG (QQ977_09295).
* Selenite => Hydrogen selenide. Hydrogen selenide + 3 NADP+ + 3 H2O <=> Selenite + 3 NADPH + 5 H+ (R03596, EC 1.8.1.9). Catalysed by thioredoxin reductase (NADPH): QQ977_08910, QQ977_12455.
* Methylselenic acid => Methaneselenol. 2 NADPH + 2 H+ + Methylselenic acid <=> 2 NADP+ + 2 H2O + Methaneselenol (R09372, EC 1.8.1.9). Catalysed by thioredoxin reductase (NADPH): QQ977_08910, QQ977_12455.

The pathway described above: Selenocompound metabolism - Natrialbaceae archaeon AArc-T1-2
KEGG pathway nara00450
Class: Metabolism > Metabolism of other amino acids
